Organism: Jhaorihella thermophila. Proteins placed by automatic annotation (unreviewed entries).

Sub-pathway: glycine from L-serine
Step 1 of 1: glycine hydroxymethyltransferase (EC 2.1.2.1). Genes: glyA (SAMN05421751_102168, A0A1H5TCQ4)
  (6R)-5,10-methylene-5,6,7,8-tetrahydrofolate + glycine + H2O = (6S)-5,6,7,8-tetrahydrofolate + L-serine [RHEA:15481]

Pathway: glycine biosynthesis (amino-acid biosynthesis) in Jhaorihella thermophila.
